L-proline biosynthesis I

Organism: Zea mays CML69
Source: MaizeGDB_E2P2_CML69 E2P2 pathway table (computationally predicted pathway/genome database)

Reactions in order:
1. L-glutamate + ATP => γ-L-glutamyl 5-phosphate + ADP (EC 2.7.2.11; GLUTKIN-RXN)
   enzyme: glutamate 5-kinase, encoded by Zm00020ab139380, Zm00020ab185980, Zm00020ab293630, Zm00020ab352380, Zm00020ab372780
2. γ-L-glutamyl 5-phosphate + NADPH + H+ => L-glutamate 5-semialdehyde + phosphate + NADP+ (EC 1.2.1.41; GLUTSEMIALDEHYDROG-RXN)
   enzyme: glutamate-5-semialdehyde dehydrogenase, encoded by Zm00020ab139380, Zm00020ab185980, Zm00020ab293630, Zm00020ab352380, Zm00020ab372780
3. L-glutamate 5-semialdehyde <=> H+ + H2O + (S)-1-pyrroline-5-carboxylate (SPONTPRO-RXN; spontaneous)
4. (S)-1-pyrroline-5-carboxylate + NAD(P)H + 2 H+ => L-proline + NAD(P)+ (EC 1.5.1.2; PYRROLINECARBREDUCT-RXN)
   enzyme: pyrroline-5-carboxylate reductase, encoded by Zm00020ab142580, Zm00020ab229840

Genes (7): Zm00020ab139380, Zm00020ab185980, Zm00020ab293630, Zm00020ab352380, Zm00020ab372780, Zm00020ab142580, Zm00020ab229840

Identifier: PROSYN-PWY
Pathway class: L-proline Biosynthesis
Linked pathways: L-glutamate -> L-glutamate Biosynthesis
Evidence in the reference record: experimental
